A KEGG organism pathway
Organism: Moritella yayanosii (Prokaryotes > Bacteria > other Gammaproteobacteria > Moritella)
Projected from a reference pathway through KEGG orthologs, so not all of it need apply to this organism.

Reaction sequence 1 (genes listed for only part of it):
1. D-Glucose 1-phosphate => UDP-glucose. UTP + D-Glucose 1-phosphate <=> Diphosphate + UDP-glucose (R00289, EC 2.7.7.9). Catalysed by UTP--glucose-1-phosphate uridylyltransferase: galU (MORIYA_3313), galU (MORIYA_3709).
2. UDP-glucose => Amylose. Reaction R00292. No gene is listed for this step.
3. From the substrate of step 1: D-Glucose 1-phosphate => ADP-glucose. ATP + D-Glucose 1-phosphate <=> Diphosphate + ADP-glucose (R00948, EC 2.7.7.27). Catalysed by glucose-1-phosphate adenylyltransferase: glgC (MORIYA_0473), glgC (MORIYA_0688).
4. ADP-glucose => Amylose. ADP-glucose + Amylose <=> ADP + Amylose (R02421, EC 2.4.1.21). Catalysed by starch synthase: MORIYA_0687.
5. Amylose <=> Starch (R02110, EC 2.4.1.18). Catalysed by 1,4-alpha-glucan branching enzyme: glgB (MORIYA_0690), glgB (MORIYA_1766).

Reaction sequence 2:
1. Starch => D-Glucose 1-phosphate. Starch + Orthophosphate <=> Amylose + D-Glucose 1-phosphate (R02111, EC 2.4.1.1). Catalysed by glycogen phosphorylase: glgP (MORIYA_0689), malP (MORIYA_1768); 4-alpha-glucanotransferase: malQ (MORIYA_1767).
2. D-Glucose 1-phosphate <=> D-Glucose 6-phosphate (R08639, EC 5.4.2.2). Catalysed by phosphoglucomutase: pgm (MORIYA_0788).

Further reactions:
  Starch => Maltodextrin. Starch + n H2O <=> (n+1) Maltodextrin (R11261, EC 3.2.1.68). Catalysed by isoamylase: MORIYA_4221.
  D-Glucose 6-phosphate <=> D-Fructose 6-phosphate (R00771, EC 5.3.1.9). Catalysed by glucose-6-phosphate isomerase: pgi (MORIYA_2720).
  alpha,alpha-Trehalose => alpha,alpha'-Trehalose 6-phosphate. alpha,alpha-Trehalose + Protein N(pi)-phospho-L-histidine <=> alpha,alpha'-Trehalose 6-phosphate + Protein histidine (R02780, EC 2.7.1.201). Catalysed by sugar PTS system EIIA component: crr (MORIYA_4311).
  6-Phospho-beta-D-glucosyl-(1,4)-D-glucose => D-Glucose 6-phosphate + D-Glucose. 6-Phospho-beta-D-glucosyl-(1,4)-D-glucose + H2O <=> D-Glucose + D-Glucose 6-phosphate (R00839, EC 3.2.1.86). Catalysed by 6-phospho-beta-glucosidase: bglB (MORIYA_1285).
  Maltose => Maltose 6'-phosphate. Protein N(pi)-phospho-L-histidine + Maltose <=> Protein histidine + Maltose 6'-phosphate (R04111, EC 2.7.1.208). Catalysed by sugar PTS system EIIA component: crr.
  Maltose => D-Glucose + Amylose. Amylose + n D-Glucose <=> n Maltose (R05196, EC 2.4.1.25). Catalysed by 4-alpha-glucanotransferase: malQ.
  Dextrin => D-Glucose. Dextrin + H2O <=> D-Glucose + Dextrin (R01791, EC 3.2.1.10). Catalysed by oligo-1,6-glucosidase: malL (MORIYA_1775).
  Sucrose => D-Glucose + D-Fructose. Sucrose + H2O <=> D-Fructose + D-Glucose (R00801, EC 3.2.1.10). Catalysed by oligo-1,6-glucosidase: malL.
  Isomaltose => D-Glucose. Isomaltose + H2O <=> alpha-D-Glucose + D-Glucose (R01718, EC 3.2.1.10). Catalysed by oligo-1,6-glucosidase: malL.

Compounds on the reference map, across all species:
UDP-glucose; D-Glucose; D-Fructose 6-phosphate; Sucrose; D-Glucose 6-phosphate; D-Fructose; D-Glucose 1-phosphate; Cellobiose; Maltose; Isomaltose; Starch; Dextran; GDP-glucose; ADP-glucose; CDP-glucose; beta-D-Glucose 1-phosphate; alpha,alpha'-Trehalose 6-phosphate; Amylose; Dextrin; Cellulose; beta-D-Glucoside; 1,3-beta-D-Glucan; Cyclomaltodextrin; alpha,alpha-Trehalose; alpha-D-Glucose 1,6-bisphosphate; Levanbiose; Cellodextrin; Maltodextrin; Sucrose 6'-phosphate; Maltose 6'-phosphate; (2,1-beta-D-Fructosyl)n; 6-Phospho-beta-D-glucosyl-(1,4)-D-glucose; 3-Ketosucrose; Levan; 1-alpha-D-[(1->4)-alpha-D-Glucosyl](n-1)-alpha-D-glucopyranoside; Sucrose 6-phosphate; alpha-Maltose 1-phosphate

The pathway described above: Starch and sucrose metabolism - Moritella yayanosii
KEGG pathway mya00500
Class: Metabolism > Carbohydrate metabolism

Modules complete in this genome:
  Glycogen biosynthesis, glucose-1P => glycogen/starch (M00854)

Related pathways:
  Glycolysis / Gluconeogenesis; Amino sugar and nucleotide sugar metabolism
